Pathway: O-Antigen repeat unit biosynthesis - Janibacter cremeus
KEGG pathway jcr00542
Organism: Janibacter cremeus (Prokaryotes > Bacteria > Actinomycetota > Janibacter)
Projected from a reference pathway through KEGG orthologs, so not all of it need apply to this organism.
Only part of this genome's gene assignments is listed here.
Class: Metabolism > Glycan biosynthesis and metabolism

Genes
O9K63_00665: MraY family glycosyltransferase [K02851; EC 2.7.8.33, 2.7.8.35]
